Lipid metabolism > glycerolipid metabolism > phosphatidylcholine biosynthesis > phosphatidylcholine:diacylglycerol cholinephosphotransferase (PDCT)
Marchantia polymorpha, MapMan bin assignment (MapMan store resource 538)

Identifier: 5.2.5.7
Parent bin: Lipid metabolism > glycerolipid metabolism > phosphatidylcholine biosynthesis

Genes assigned to this bin (1):
- mapoly0019s0013
